A KEGG organism pathway
Organism: Pseudomonas fluorescens SBW25 (Prokaryotes > Bacteria > other Gammaproteobacteria > Pseudomonas)
Derived from the reference map by orthology, which does not show that the pathway is active here.

Reactions:
epsilon-Caprolactone => 6-Hydroxyhexanoic acid. epsilon-Caprolactone + H2O <=> 6-Hydroxyhexanoic acid (R03751, EC 3.1.1.17). Catalysed by gluconolactonase: PFLU_1948, PFLU_3458.
5-Carboxy-2-pentenoyl-CoA => (3S)-3-Hydroxyadipyl-CoA. 5-Carboxy-2-pentenoyl-CoA + H2O <=> (3S)-3-Hydroxyadipyl-CoA (R06942, EC 4.2.1.17). Catalysed by enoyl-CoA hydratase: PFLU_3030; 3-hydroxyacyl-CoA dehydrogenase / enoyl-CoA hydratase / 3-hydroxybutyryl-CoA epimerase: PFLU_4661; 3-hydroxyacyl-CoA dehydrogenase / enoyl-CoA hydratase / 3-hydroxybutyryl-CoA epimerase / enoyl-CoA isomerase: fadB (PFLU_1553).
(3S)-3-Hydroxyadipyl-CoA => 3-Oxoadipyl-CoA. (3S)-3-Hydroxyadipyl-CoA + NAD+ <=> 3-Oxoadipyl-CoA + NADH + H+ (R06941, EC 1.1.1.35). Catalysed by 3-hydroxyacyl-CoA dehydrogenase / enoyl-CoA hydratase / 3-hydroxybutyryl-CoA epimerase: PFLU_4661; 3-hydroxyacyl-CoA dehydrogenase / enoyl-CoA hydratase / 3-hydroxybutyryl-CoA epimerase / enoyl-CoA isomerase: fadB.
Cyclohexyl isocyanide => N-Cyclohexylformamide. N-Cyclohexylformamide <=> Cyclohexyl isocyanide + H2O (R05771, EC 4.2.1.103). Catalysed by cyclohexyl-isocyanide hydratase: PFLU_2085.
Cyclohexane => Cyclohexanol. Cyclohexane + Oxygen + NADH + H+ <=> Cyclohexanol + NAD+ + H2O (R06945, EC 1.14.15.3). Catalysed by alkane 1-monooxygenase: PFLU_3535.

The pathway described above: Caprolactam degradation - Pseudomonas fluorescens SBW25
KEGG pathway pfs00930
Class: Metabolism > Xenobiotics biodegradation and metabolism
